Organism: Saccharum spontaneum
Source: MapMan bin assignment (PLAZA 5.0)

Genes assigned to this bin (23):
Sspon.04G0005360-1P Sspon.07G0007080-5P Sspon.03G0029240-1B Sspon.04G0005360-2C Sspon.07G0015480-4D Sspon.01G0017640-1P Sspon.07G0007080-1P Sspon.07G0007080-2P Sspon.01G0017640-1A Sspon.07G0007080-2B Sspon.07G0007080-6P Sspon.07G0007080-1A Sspon.07G0007080-4P Sspon.07G0015480-2B Sspon.07G0007080-3D Sspon.01G0017640-2B Sspon.07G0015480-3C Sspon.07G0030850-1C Sspon.04G0005360-3D Sspon.07G0007080-3P Sspon.07G0007080-1T Sspon.04G0005360-1A Sspon.07G0015480-1A

MapMan bin: Multi-process regulation > pyrophosphate homeostasis > cytosolic pyrophosphatase
Identifier: 27.6.1
Parent bin: Multi-process regulation > pyrophosphate homeostasis
